1-deoxy-D-xylulose 5-phosphate biosynthesis in Paracoccus aminovorans

Class: Metabolic intermediate biosynthesis. Proteins placed by automatic annotation (unreviewed entries).

Sub-pathway: 1-deoxy-D-xylulose 5-phosphate from D-glyceraldehyde 3-phosphate and pyruvate
Step 1 of 1: 1-deoxy-D-xylulose-5-phosphate synthase (EC 2.2.1.7). Genes: dxs (SAMN04488021_1029, A0A1I2XNY1)
  D-glyceraldehyde 3-phosphate + pyruvate + H(+) = 1-deoxy-D-xylulose 5-phosphate + CO2 [RHEA:12605]
